Organism: Escherichia coli CFT073. Proteins placed by automatic annotation (unreviewed entries).

Member: UDP-glucose--hexose-1-phosphate uridylyltransferase (EC 2.7.7.12). Genes: galT (c0834, A0A0H2V5C3)
  alpha-D-galactose 1-phosphate + UDP-alpha-D-glucose = alpha-D-glucose 1-phosphate + UDP-alpha-D-galactose [RHEA:13989]
Member: UDP-glucose 4-epimerase (EC 5.1.3.2). Genes: galE (c0835, A0A0H2V5E4), c2560 (A0A0H2VAZ4)
  UDP-alpha-D-glucose = UDP-alpha-D-galactose [RHEA:22168]

Pathway: galactose metabolism (carbohydrate metabolism) in Escherichia coli CFT073.
